Organism: Mesembrinibis cayennensis. Proteins placed by automatic annotation (unreviewed entries).

Other members. Genes: Cox5a (MESCAY_R03783, A0A7L0PL12), Cox4i1 (MESCAY_R14444, A0A7L0PPD2), Cox7b (MESCAY_R13723, A0A7L0PT66), Cox7c (MESCAY_R05780, A0A7L0PXH0), Cox6a1 (MESCAY_R11180, A0A7L0Q0X8)

Pathway: oxidative phosphorylation (energy metabolism) in Mesembrinibis cayennensis.
